Tetrahydrofolate interconversion in Candidatus Hepatoplasma crinochetorum Av

Class: One-carbon metabolism. Proteins placed by automatic annotation (unreviewed entries).

Member: glycine hydroxymethyltransferase (EC 2.1.2.1). Genes: glyA (X271_00126, W8GS21)
  (6R)-5,10-methylene-5,6,7,8-tetrahydrofolate + glycine + H2O = (6S)-5,6,7,8-tetrahydrofolate + L-serine [RHEA:15481]
Member: methylenetetrahydrofolate dehydrogenase (NADP(+)) (EC 1.5.1.5); methenyltetrahydrofolate cyclohydrolase (EC 3.5.4.9). Genes: folD (X271_00060, W8GMD1)
  (6R)-5,10-methylene-5,6,7,8-tetrahydrofolate + NADP(+) = (6R)-5,10-methenyltetrahydrofolate + NADPH [RHEA:22812]
  (6R)-5,10-methenyltetrahydrofolate + H2O = (6R)-10-formyltetrahydrofolate + H(+) [RHEA:23700]
